Citrate cycle (TCA cycle) - Shewanella putrefaciens CN-32
KEGG pathway spc00020
Organism: Shewanella putrefaciens CN-32 (Prokaryotes > Bacteria > other Gammaproteobacteria > Shewanella)
Projected from a reference pathway through KEGG orthologs, so not all of it need apply to this organism.
Class: Metabolism > Carbohydrate metabolism

Citrate cycle (TCA cycle, Krebs cycle) (module M00009, complete in this genome)
(1) Acetyl-CoA + Oxaloacetate <=> Citrate. Citrate + CoA <=> Acetyl-CoA + H2O + Oxaloacetate (R00351, EC 2.3.3.1, 2.3.3.5). Catalysed by citrate synthase: Sputcn32_2274; 2-methylcitrate synthase: Sputcn32_3645.
(2) Citrate <=> Isocitrate. Citrate <=> cis-Aconitate + H2O (R01325, EC 4.2.1.3). Catalysed by aconitate hydratase 2 / 2-methylisocitrate dehydratase: Sputcn32_3409. Then: Isocitrate <=> cis-Aconitate + H2O (R01900, EC 4.2.1.3). Catalysed by aconitate hydratase 2 / 2-methylisocitrate dehydratase: Sputcn32_3409. Alternatively: Citrate <=> Isocitrate (R01324, EC 4.2.1.3). Catalysed by aconitate hydratase 2 / 2-methylisocitrate dehydratase: Sputcn32_3409.
(3) Isocitrate => 2-Oxoglutarate. Isocitrate + NADP+ <=> Oxalosuccinate + NADPH + H+ (R01899, EC 1.1.1.42). Catalysed by isocitrate dehydrogenase: Sputcn32_2230. Then: Oxalosuccinate <=> 2-Oxoglutarate + CO2 (R00268, EC 1.1.1.42). Catalysed by isocitrate dehydrogenase: Sputcn32_2230. Alternatively: Isocitrate + NADP+ <=> 2-Oxoglutarate + CO2 + NADPH + H+ (R00267, EC 1.1.1.42). Catalysed by isocitrate dehydrogenase: Sputcn32_2230. Alternatively: Isocitrate + NAD+ <=> 2-Oxoglutarate + CO2 + NADH + H+ (R00709, EC 1.1.1.41). Catalysed by isocitrate dehydrogenase (NAD+): Sputcn32_1286.
(4) 2-Oxoglutarate + Enzyme N6-(lipoyl)lysine => [Dihydrolipoyllysine-residue succinyltransferase] S-succinyldihydrolipoyllysine. 2-Oxoglutarate + Thiamin diphosphate <=> 3-Carboxy-1-hydroxypropyl-ThPP + CO2 (R00621, EC 1.2.4.2). Catalysed by 2-oxoglutarate dehydrogenase E1 component: Sputcn32_2269. Then: 3-Carboxy-1-hydroxypropyl-ThPP + Enzyme N6-(lipoyl)lysine <=> [Dihydrolipoyllysine-residue succinyltransferase] S-succinyldihydrolipoyllysine + Thiamin diphosphate (R03316, EC 1.2.4.2). Catalysed by 2-oxoglutarate dehydrogenase E1 component: Sputcn32_2269. Alternatively: 2-Oxoglutarate + Enzyme N6-(lipoyl)lysine <=> [Dihydrolipoyllysine-residue succinyltransferase] S-succinyldihydrolipoyllysine + CO2 (R01700, EC 1.2.4.2). Catalysed by 2-oxoglutarate dehydrogenase E1 component: Sputcn32_2269.
(5) [Dihydrolipoyllysine-residue succinyltransferase] S-succinyldihydrolipoyllysine <=> Succinyl-CoA + Enzyme N6-(dihydrolipoyl)lysine. Succinyl-CoA + Enzyme N6-(dihydrolipoyl)lysine <=> CoA + [Dihydrolipoyllysine-residue succinyltransferase] S-succinyldihydrolipoyllysine (R02570, EC 2.3.1.61). Catalysed by 2-oxoglutarate dehydrogenase E2 component (dihydrolipoamide succinyltransferase): Sputcn32_2268.
(6) Enzyme N6-(dihydrolipoyl)lysine <=> Enzyme N6-(lipoyl)lysine. Enzyme N6-(dihydrolipoyl)lysine + NAD+ <=> Enzyme N6-(lipoyl)lysine + NADH + H+ (R07618, EC 1.8.1.4). Catalysed by dihydrolipoyl dehydrogenase: Sputcn32_3415.
(7) Succinyl-CoA <=> Succinate. ATP + Succinate + CoA <=> ADP + Orthophosphate + Succinyl-CoA (R00405, EC 6.2.1.5). Catalysed by succinyl-CoA synthetase alpha subunit: Sputcn32_2266; succinyl-CoA synthetase beta subunit: Sputcn32_2267.
(8) Succinate <=> Fumarate. Quinone + Succinate <=> Hydroquinone + Fumarate (R02164, EC 1.3.5.1). Catalysed by succinate dehydrogenase flavoprotein subunit: Sputcn32_3439; succinate dehydrogenase flavoprotein subunit: Sputcn32_2271; succinate dehydrogenase iron-sulfur subunit: Sputcn32_2270; succinate dehydrogenase cytochrome b subunit: Sputcn32_2273; succinate dehydrogenase membrane anchor subunit: Sputcn32_2272; succinate dehydrogenase flavoprotein subunit: Sputcn32_0354; succinate dehydrogenase iron-sulfur subunit: Sputcn32_0353; succinate dehydrogenase subunit C: Sputcn32_0352; succinate dehydrogenase subunit D: Sputcn32_0351; succinate dehydrogenase iron-sulfur subunit: Sputcn32_3438; succinate dehydrogenase subunit C: Sputcn32_3440, Sputcn32_3441.
(9) Fumarate <=> (S)-Malate. (S)-Malate <=> Fumarate + H2O (R01082, EC 4.2.1.2). Catalysed by fumarate hydratase, class I: Sputcn32_0348, Sputcn32_1807; fumarate hydratase, class II: Sputcn32_0598.
(10) (S)-Malate <=> Oxaloacetate. (S)-Malate + NAD+ <=> Oxaloacetate + NADH + H+ (R00342, EC 1.1.1.37). Catalysed by malate dehydrogenase: Sputcn32_3219.

Pyruvate oxidation, pyruvate => acetyl-CoA (module M00307, complete in this genome)
(1) Pyruvate + Thiamin diphosphate => 2-(alpha-Hydroxyethyl)thiamine diphosphate. Pyruvate + Thiamin diphosphate <=> 2-(alpha-Hydroxyethyl)thiamine diphosphate + CO2 (R00014, EC 1.2.4.1). Catalysed by pyruvate dehydrogenase E1 component: Sputcn32_3417.
(2) 2-(alpha-Hydroxyethyl)thiamine diphosphate + Enzyme N6-(lipoyl)lysine <=> [Dihydrolipoyllysine-residue acetyltransferase] S-acetyldihydrolipoyllysine + Thiamin diphosphate (R03270, EC 1.2.4.1). Catalysed by pyruvate dehydrogenase E1 component: Sputcn32_3417.
(3) [Dihydrolipoyllysine-residue acetyltransferase] S-acetyldihydrolipoyllysine <=> Acetyl-CoA + Enzyme N6-(dihydrolipoyl)lysine. Acetyl-CoA + Enzyme N6-(dihydrolipoyl)lysine <=> CoA + [Dihydrolipoyllysine-residue acetyltransferase] S-acetyldihydrolipoyllysine (R02569, EC 2.3.1.12). Catalysed by pyruvate dehydrogenase E2 component (dihydrolipoyllysine-residue acetyltransferase): Sputcn32_3416.
- Alternative to steps 1-3: Pyruvate => Acetyl-CoA. Pyruvate + CoA + NAD+ <=> Acetyl-CoA + CO2 + NADH + H+ (R00209, EC 1.2.1.104). Catalysed by pyruvate dehydrogenase E1 component: Sputcn32_3417; dihydrolipoyl dehydrogenase: Sputcn32_3415; pyruvate dehydrogenase E2 component (dihydrolipoyllysine-residue acetyltransferase): Sputcn32_3416.
(4) Enzyme N6-(dihydrolipoyl)lysine <=> Enzyme N6-(lipoyl)lysine. Reaction R07618 (Sputcn32_3415), as in step 6 of module M00009.

Further reactions
- Oxaloacetate => Phosphoenolpyruvate. ATP + Oxaloacetate <=> ADP + Phosphoenolpyruvate + CO2 (R00341, EC 4.1.1.49). Catalysed by phosphoenolpyruvate carboxykinase (ATP): Sputcn32_3571.
- Fumarate <=> Succinate. Succinate + 2 Ferricytochrome c <=> Fumarate + 2 Ferrocytochrome c (R13137, EC 1.3.2.4). Catalysed by fumarate reductase (cytochrome): Sputcn32_0905.

Modules complete in this genome
- Citrate cycle, first carbon oxidation, oxaloacetate => 2-oxoglutarate (M00010)
- Citrate cycle, second carbon oxidation, 2-oxoglutarate => oxaloacetate (M00011)
- Gluconeogenesis, oxaloacetate => fructose-6P (M00003)
- Citrate cycle (TCA cycle, Krebs cycle) (M00009)
- Pyruvate oxidation, pyruvate => acetyl-CoA (M00307)
- Methylcitrate cycle (M00982)
